Organism: Brachionus calyciflorus. Proteins placed by automatic annotation (unreviewed entries).

Sub-pathway: AMP from IMP
Step 1 of 2: adenylosuccinate synthase (EC 6.3.4.4). Genes: OXX778_LOCUS5852 (A0A813S1X8)
  IMP + L-aspartate + GTP = N(6)-(1,2-dicarboxyethyl)-AMP + GDP + phosphate + 2 H(+) [RHEA:15753]
Step 2 of 2: adenylosuccinate lyase (EC 4.3.2.2). Genes: OXX778_LOCUS8172 (A0A813V075)
  N(6)-(1,2-dicarboxyethyl)-AMP = fumarate + AMP [RHEA:16853]
  (2S)-2-[5-amino-1-(5-phospho-beta-D-ribosyl)imidazole-4-carboxamido]succinate = 5-amino-1-(5-phospho-beta-D-ribosyl)imidazole-4-carboxamide + fumarate [RHEA:23920]

Pathway: AMP biosynthesis via de novo pathway (purine metabolism) in Brachionus calyciflorus.
